Isopentenyl diphosphate biosynthesis via DXP pathway in Rhodococcus triatomae

Class: Isoprenoid biosynthesis. Proteins placed by automatic annotation (unreviewed entries).

Sub-pathway: isopentenyl diphosphate from 1-deoxy-D-xylulose 5-phosphate
Step 1 of 6: 1-deoxy-D-xylulose-5-phosphate reductoisomerase (EC 1.1.1.267). Genes: dxr (SAMN05444695_11465, A0A1G8Q3V8)
  2-C-methyl-D-erythritol 4-phosphate + NADP(+) = 1-deoxy-D-xylulose 5-phosphate + NADPH + H(+) [RHEA:13717]
Step 2 of 6: 2-C-methyl-D-erythritol 4-phosphate cytidylyltransferase (EC 2.7.7.60). Genes: ispD (SAMN05444695_1197, A0A1G8RWA6)
  2-C-methyl-D-erythritol 4-phosphate + CTP + H(+) = 4-CDP-2-C-methyl-D-erythritol + diphosphate [RHEA:13429]
Step 3 of 6: 4-(cytidine 5'-diphospho)-2-C-methyl-D-erythritol kinase (EC 2.7.1.148). Genes: ispE (SAMN05444695_101300, A0A1G8A2L7)
  4-CDP-2-C-methyl-D-erythritol + ATP = 4-CDP-2-C-methyl-D-erythritol 2-phosphate + ADP + H(+) [RHEA:18437]
Step 4 of 6: 2-C-methyl-D-erythritol 2,4-cyclodiphosphate synthase (EC 4.6.1.12). Genes: ispF (SAMN05444695_1196, A0A1G8RWK5)
  4-CDP-2-C-methyl-D-erythritol 2-phosphate = 2-C-methyl-D-erythritol 2,4-cyclic diphosphate + CMP [RHEA:23864]
Step 5 of 6: (E)-4-hydroxy-3-methylbut-2-enyl-diphosphate synthase (flavodoxin) (EC 1.17.7.3). Genes: ispG (SAMN05444695_11467, A0A1G8Q482)
  (2E)-4-hydroxy-3-methylbut-2-enyl diphosphate + oxidized [flavodoxin] + H2O + 2 H(+) = 2-C-methyl-D-erythritol 2,4-cyclic diphosphate + reduced [flavodoxin] [RHEA:43604]
Step 6 of 6: 4-hydroxy-3-methylbut-2-enyl diphosphate reductase (EC 1.17.7.4). Genes: ispH (SAMN05444695_101132, A0A1G7ZK05)
  isopentenyl diphosphate + 2 oxidized [2Fe-2S]-[ferredoxin] + H2O = (2E)-4-hydroxy-3-methylbut-2-enyl diphosphate + 2 reduced [2Fe-2S]-[ferredoxin] + 2 H(+) [RHEA:24488]
  dimethylallyl diphosphate + 2 oxidized [2Fe-2S]-[ferredoxin] + H2O = (2E)-4-hydroxy-3-methylbut-2-enyl diphosphate + 2 reduced [2Fe-2S]-[ferredoxin] + 2 H(+) [RHEA:24825]
